Clusters of the STRING functional association network
Organism: Babesia bigemina
Each line gives the genes, then the name.

BBBOND_0200600, BBBOND_0203910, BBBOND_0210400, BBBOND_0312340, BBBOND_0402960, BBBOND_0205930, BBBOND_0305070 -> Cohesin complex, and Smc5-Smc6 complex
BBBOND_0308400, BBBOND_0310990, BBBOND_0307960, BBBOND_0402130, BBBOND_0311000, NTH1 -> DNA-(apurinic or apyrimidinic site) endonuclease activity
BBBOND_0104800, BBBOND_0308740, BBBOND_0401130, BBBOND_0211270, BBBOND_0404850 -> DNA replication-dependent chromatin assembly
BBBOND_0205940, BBBOND_0110640, BBBOND_0211850, BBBOND_0204970, BBBOND_0302680, BBBOND_0304030, BBBOND_0400160 -> Pyridine nucleotide metabolic process, and NAD+ binding
BBBOND_0100300, BBBOND_0103160, BBBOND_0105520, BBBOND_0107790, BBBOND_0101710, BBBOND_0108110, BBBOND_0201880, BBBOND_0203130, BBBOND_0203200, BBBOND_0204940, BBBOND_0200440, BBBOND_0208500, BBBOND_0209390, BBBOND_0203490, BBBOND_0203900, BBBOND_0204950, BBBOND_0301060, BBBOND_0107358, BBBOND_0107520, BBBOND_0302250, BBBOND_0208410, BBBOND_0209110, BBBOND_0302820, BBBOND_0305540, BBBOND_0202010, BBBOND_0305720, BBBOND_0308300, BBBOND_0301360, BBBOND_0103490, BBBOND_0204520, BBBOND_0106290, BBBOND_0207640, BBBOND_0313330, BBBOND_0313480, BBBOND_0306410, BBBOND_0401880, BBBOND_0309300, BBBOND_0401100, BBBOND_0401790, BBBOND_0311850, BBBOND_0400640, BBBOND_0400990, BBBOND_0207650, BBBOND_0312320, BBBOND_0313070, BBBOND_0302140, BBBOND_0401360, BBBOND_0305230, BBBOND_0305580, BBBOND_0308930 -> Structural constituent of ribosome, and Elongation factor
BBBOND_0101120, BBBOND_0101320, BBBOND_0102660, BBBOND_0104320, BBBOND_0104670, BBBOND_0105770, BBBOND_0102060, BBBOND_0104050, BBBOND_0110010, BBBOND_0107160, BBBOND_0109700, BBBOND_0205190, BBBOND_0200790, BBBOND_0104230, BBBOND_0210060, BBBOND_0211480, BBBOND_0300960, BBBOND_0300530, BBBOND_0207960, BBBOND_0302020, BBBOND_0202360, BBBOND_0308910, BBBOND_0311990, BBBOND_0107780, BBBOND_0313530, BBBOND_0307710, BBBOND_0210970, BBBOND_0200920, BBBOND_0403740, BBBOND_0402860, BBBOND_0405370, BBBOND_0306730, BBBOND_0403750, BBBOND_0301990, BBBOND_0306490, BBBOND_0306740, BBBOND_0309830, BBBOND_0400220 -> Mixed, incl. ERAD pathway, and ABC-type transporter activity
BBBOND_0101120, BBBOND_0104320, BBBOND_0105770, BBBOND_0102060, BBBOND_0104050, BBBOND_0110010, BBBOND_0107160, BBBOND_0109700, BBBOND_0205190, BBBOND_0104230, BBBOND_0210060, BBBOND_0300960, BBBOND_0207960, BBBOND_0302020, BBBOND_0202360, BBBOND_0308910, BBBOND_0311990, BBBOND_0107780, BBBOND_0313530, BBBOND_0307710, BBBOND_0403740, BBBOND_0402860, BBBOND_0405370, BBBOND_0306730, BBBOND_0403750, BBBOND_0301990, BBBOND_0306740, BBBOND_0309830, BBBOND_0400220 -> Mixed, incl. ERAD pathway, and ABC-type transporter activity
BBBOND_0101120, BBBOND_0104320, BBBOND_0105770, BBBOND_0102060, BBBOND_0104050, BBBOND_0110010, BBBOND_0107160, BBBOND_0109700, BBBOND_0205190, BBBOND_0104230, BBBOND_0207960, BBBOND_0302020, BBBOND_0308910, BBBOND_0311990, BBBOND_0107780, BBBOND_0403740, BBBOND_0402860, BBBOND_0405370, BBBOND_0306730, BBBOND_0403750, BBBOND_0301990, BBBOND_0306740, BBBOND_0400220 -> ERAD pathway, and Hedgehog ligand biogenesis
BBBOND_0101120, BBBOND_0105770, BBBOND_0102060, BBBOND_0104050, BBBOND_0110010, BBBOND_0107160, BBBOND_0109700, BBBOND_0205190, BBBOND_0104230, BBBOND_0302020, BBBOND_0311990, BBBOND_0107780, BBBOND_0402860, BBBOND_0405370, BBBOND_0306730, BBBOND_0403750, BBBOND_0306740, BBBOND_0400220 -> ERAD pathway, and Hedgehog ligand biogenesis
BBBOND_0101120, BBBOND_0105770, BBBOND_0104050, BBBOND_0110010, BBBOND_0107160, BBBOND_0109700, BBBOND_0205190, BBBOND_0104230, BBBOND_0402860, BBBOND_0400220 -> Ubiquitin-dependent ERAD pathway, and Ubiquitin binding
BBBOND_0105770, BBBOND_0104050, BBBOND_0205190, BBBOND_0104230, BBBOND_0402860 -> CDC48 domain 2-like superfamily, and Ubiquitin binding
BBBOND_0100300, BBBOND_0103160, BBBOND_0105520, BBBOND_0107790, BBBOND_0101710, BBBOND_0108110, BBBOND_0201880, BBBOND_0203200, BBBOND_0204940, BBBOND_0200440, BBBOND_0208500, BBBOND_0209390, BBBOND_0203900, BBBOND_0204950, BBBOND_0301060, BBBOND_0107358, BBBOND_0107520, BBBOND_0302250, BBBOND_0209110, BBBOND_0302820, BBBOND_0305540, BBBOND_0202010, BBBOND_0305720, BBBOND_0308300, BBBOND_0301360, BBBOND_0103490, BBBOND_0204520, BBBOND_0106290, BBBOND_0207640, BBBOND_0306410, BBBOND_0401880, BBBOND_0309300, BBBOND_0401100, BBBOND_0401790, BBBOND_0311850, BBBOND_0400640, BBBOND_0400990, BBBOND_0207650, BBBOND_0312320, BBBOND_0313070, BBBOND_0302140, BBBOND_0401360, BBBOND_0305230, BBBOND_0305580, BBBOND_0308930 -> Structural constituent of ribosome, and Mitochondrial translation
BBBOND_0210060, BBBOND_0300960, BBBOND_0313530, BBBOND_0307710, BBBOND_0309830 -> Type 1 protein exporter, and Zinc finger, C3HC4 RING-type
BBBOND_0101320, BBBOND_0102660, BBBOND_0104670, BBBOND_0211480, BBBOND_0300530, BBBOND_0210970, BBBOND_0200920 -> Mixed, incl. Endoplasmic reticulum tubular network organization, and NOD-like receptor signaling pathway
BBBOND_0102150, BBBOND_0102890, BBBOND_0202400, BBBOND_0208470, BBBOND_0207350, BBBOND_0209190, BBBOND_0309170 -> Mixed, incl. Domain in Tre-2, BUB2p, and Cdc16p. Probable Rab-GAPs., and Intestinal absorption
BBBOND_0101800, BBBOND_0107690, BBBOND_0108240, BBBOND_0101760, BBBOND_0109190, BBBOND_0107560, BBBOND_0108610, BBBOND_0104560, BBBOND_0110990, BBBOND_0202230, BBBOND_0107210, BBBOND_0100330, BBBOND_0206340, BBBOND_0204810, BBBOND_0111000, BBBOND_0207900, BBBOND_0206860, BBBOND_0103480, BBBOND_0104130, BBBOND_0208670, BBBOND_0104730, BBBOND_0203950, BBBOND_0211830, BBBOND_0205350, BBBOND_0105980, BBBOND_0211750, BBBOND_0108020, BBBOND_0207570, BBBOND_0208060, BBBOND_0210150, BBBOND_0304270, BBBOND_0200960, BBBOND_0307800, BBBOND_0205120, BBBOND_0311340, BBBOND_0304260, BBBOND_0206770, BBBOND_0207170, BBBOND_0312240, BBBOND_0109780, BBBOND_0401680, BBBOND_0300890, BBBOND_0311650, BBBOND_0405110, BBBOND_0303380, BBBOND_0207890, BBBOND_0208790, BBBOND_0209230, BBBOND_0308720, BBBOND_0309220, BBBOND_0211170, BBBOND_0212020, BBBOND_0302990, BBBOND_0305530, BBBOND_0306590, BBBOND_0400170, CP2 -> Mixed, incl. Peptidase activity, and Ion channel transport
BBBOND_0107690, BBBOND_0108240, BBBOND_0109190, BBBOND_0107560, BBBOND_0104560, BBBOND_0110990, BBBOND_0100330, BBBOND_0111000, BBBOND_0207900, BBBOND_0206860, BBBOND_0103480, BBBOND_0104130, BBBOND_0208670, BBBOND_0104730, BBBOND_0211830, BBBOND_0205350, BBBOND_0105980, BBBOND_0211750, BBBOND_0207570, BBBOND_0208060, BBBOND_0206770, BBBOND_0207170, BBBOND_0312240, BBBOND_0401680, BBBOND_0405110, BBBOND_0303380, BBBOND_0207890, BBBOND_0209230, BBBOND_0308720, BBBOND_0309220, BBBOND_0211170, BBBOND_0306590 -> Mixed, incl. E1-E2 ATPase, and Transport of inorganic cations/anions and amino acids/oligopeptides
BBBOND_0107690, BBBOND_0109190, BBBOND_0107560, BBBOND_0104560, BBBOND_0100330, BBBOND_0207900, BBBOND_0103480, BBBOND_0205350, BBBOND_0105980, BBBOND_0211750, BBBOND_0207570, BBBOND_0208060, BBBOND_0312240, BBBOND_0401680, BBBOND_0405110, BBBOND_0303380, BBBOND_0207890, BBBOND_0209230, BBBOND_0308720, BBBOND_0211170, BBBOND_0306590 -> Mixed, incl. E1-E2 ATPase, and CDC50/LEM3 family
BBBOND_0100300, BBBOND_0103160, BBBOND_0105520, BBBOND_0107790, BBBOND_0101710, BBBOND_0108110, BBBOND_0201880, BBBOND_0203200, BBBOND_0204940, BBBOND_0208500, BBBOND_0204950, BBBOND_0301060, BBBOND_0107358, BBBOND_0107520, BBBOND_0302250, BBBOND_0209110, BBBOND_0302820, BBBOND_0305540, BBBOND_0202010, BBBOND_0305720, BBBOND_0308300, BBBOND_0301360, BBBOND_0103490, BBBOND_0204520, BBBOND_0106290, BBBOND_0207640, BBBOND_0306410, BBBOND_0401880, BBBOND_0309300, BBBOND_0401100, BBBOND_0311850, BBBOND_0400640, BBBOND_0400990, BBBOND_0312320, BBBOND_0313070, BBBOND_0302140, BBBOND_0401360, BBBOND_0305580, BBBOND_0308930 -> Ribosome
BBBOND_0107690, BBBOND_0109190, BBBOND_0107560, BBBOND_0104560, BBBOND_0100330, BBBOND_0103480, BBBOND_0105980, BBBOND_0211750, BBBOND_0207570, BBBOND_0208060, BBBOND_0312240, BBBOND_0405110, BBBOND_0303380, BBBOND_0209230, BBBOND_0308720, BBBOND_0306590 -> E1-E2 ATPase, and CDC50/LEM3 family
BBBOND_0109190, BBBOND_0107560, BBBOND_0100330, BBBOND_0105980, BBBOND_0211750, BBBOND_0207570, BBBOND_0208060, BBBOND_0312240, BBBOND_0405110, BBBOND_0209230, BBBOND_0306590 -> E1-E2 ATPase, and CDC50/LEM3 family
BBBOND_0109190, BBBOND_0211750, BBBOND_0312240, BBBOND_0405110, BBBOND_0209230, BBBOND_0306590 -> CDC50/LEM3 family, and Lipid translocation
BBBOND_0100300, BBBOND_0103160, BBBOND_0105520, BBBOND_0107790, BBBOND_0101710, BBBOND_0108110, BBBOND_0201880, BBBOND_0203200, BBBOND_0204940, BBBOND_0208500, BBBOND_0204950, BBBOND_0301060, BBBOND_0107358, BBBOND_0107520, BBBOND_0302250, BBBOND_0209110, BBBOND_0302820, BBBOND_0305540, BBBOND_0202010, BBBOND_0103490, BBBOND_0106290, BBBOND_0207640, BBBOND_0401880, BBBOND_0401100, BBBOND_0400640, BBBOND_0400990, BBBOND_0313070, BBBOND_0302140, BBBOND_0401360, BBBOND_0305580, BBBOND_0308930 -> Organellar ribosome, and Ribosomal protein
BBBOND_0100300, BBBOND_0107790, BBBOND_0101710, BBBOND_0108110, BBBOND_0201880, BBBOND_0204950, BBBOND_0301060, BBBOND_0107358, BBBOND_0107520, BBBOND_0302250, BBBOND_0209110, BBBOND_0302820, BBBOND_0305540, BBBOND_0202010, BBBOND_0103490, BBBOND_0106290, BBBOND_0401880, BBBOND_0401100, BBBOND_0400640, BBBOND_0400990, BBBOND_0313070, BBBOND_0401360, BBBOND_0305580, BBBOND_0308930 -> Organellar ribosome, and Structural constituent of ribosome
BBBOND_0107690, BBBOND_0104560, BBBOND_0103480, BBBOND_0303380, BBBOND_0308720 -> Metal ion transport, and Calcium
BBBOND_0107790, BBBOND_0101710, BBBOND_0108110, BBBOND_0201880, BBBOND_0204950, BBBOND_0301060, BBBOND_0107358, BBBOND_0107520, BBBOND_0209110, BBBOND_0302820, BBBOND_0305540, BBBOND_0202010, BBBOND_0103490, BBBOND_0106290, BBBOND_0401100, BBBOND_0400640, BBBOND_0401360, BBBOND_0305580, BBBOND_0308930 -> Mixed, incl. Organellar ribosome, and Translation protein SH3-like domain superfamily
BBBOND_0108240, BBBOND_0110990, BBBOND_0111000, BBBOND_0206860, BBBOND_0104130, BBBOND_0208670, BBBOND_0104730, BBBOND_0211830, BBBOND_0206770, BBBOND_0207170, BBBOND_0309220 -> Mixed, incl. Transport of inorganic cations/anions and amino acids/oligopeptides, and Sugar (and other) transporter
BBBOND_0108240, BBBOND_0206860, BBBOND_0211830, BBBOND_0206770, BBBOND_0207170 -> Exocytosis, and Transport of inorganic cations/anions and amino acids/oligopeptides
BBBOND_0201880, BBBOND_0204950, BBBOND_0301060, BBBOND_0107358, BBBOND_0107520, BBBOND_0209110, BBBOND_0305540, BBBOND_0202010, BBBOND_0103490, BBBOND_0106290, BBBOND_0401100, BBBOND_0400640, BBBOND_0401360 -> Mixed, incl. Organellar ribosome, and Ribosomal protein L2
BBBOND_0101800, BBBOND_0108610, BBBOND_0202230, BBBOND_0107210, BBBOND_0204810, BBBOND_0203950, BBBOND_0108020, BBBOND_0304270, BBBOND_0200960, BBBOND_0307800, BBBOND_0205120, BBBOND_0311340, BBBOND_0304260, BBBOND_0109780, BBBOND_0300890, BBBOND_0311650, BBBOND_0208790, BBBOND_0212020, BBBOND_0302990, BBBOND_0305530, BBBOND_0400170, CP2 -> MHC class II antigen presentation, and Metallopeptidase activity
BBBOND_0101800, BBBOND_0107210, BBBOND_0203950, BBBOND_0108020, BBBOND_0307800, BBBOND_0311340, BBBOND_0300890, BBBOND_0311650, BBBOND_0212020, BBBOND_0302990, BBBOND_0400170, CP2 -> MHC class II antigen presentation, and LCCL domain
BBBOND_0101800, BBBOND_0107210, BBBOND_0108020, BBBOND_0300890, BBBOND_0311650, BBBOND_0212020, BBBOND_0400170 -> MHC class II antigen presentation
BBBOND_0201880, BBBOND_0204950, BBBOND_0301060, BBBOND_0107358, BBBOND_0107520, BBBOND_0209110, BBBOND_0400640 -> Mixed, incl. Organellar large ribosomal subunit, and Ribosomal protein L2
BBBOND_0108610, BBBOND_0202230, BBBOND_0204810, BBBOND_0304270, BBBOND_0200960, BBBOND_0205120, BBBOND_0304260, BBBOND_0109780, BBBOND_0208790, BBBOND_0305530 -> Aminopeptidase activity, and Peptidase M16, C-terminal
BBBOND_0202230, BBBOND_0204810, BBBOND_0109780, BBBOND_0208790, BBBOND_0305530 -> Aminopeptidase activity
BBBOND_0208520, BBBOND_0305040, BBBOND_0100940, BBBOND_0304850, BBBOND_0207540, BBBOND_0403070 -> Mixed, incl. Lysine methyltransferase, and Cilium
BBBOND_0103260, BBBOND_0101870, BBBOND_0102270, BBBOND_0105050, BBBOND_0105700, BBBOND_0105220, BBBOND_0105720, BBBOND_0102950, BBBOND_0110510, BBBOND_0105710, BBBOND_0101130, BBBOND_0102280, BBBOND_0201990, BBBOND_0210590, BBBOND_0105080, BBBOND_0210940, BBBOND_0210010, BBBOND_0107720, BBBOND_0108270, BBBOND_0302300, BBBOND_0110070, BBBOND_0302320, BBBOND_0209600, BBBOND_0211140, BBBOND_0201260, BBBOND_0311360, BBBOND_0109430, BBBOND_0402030, BBBOND_0403510, BBBOND_0402950, BBBOND_0209090, BBBOND_0405170, BBBOND_0405460, BBBOND_0308770, BBBOND_0406010, BBBOND_0210890, BBBOND_0310070, BBBOND_0313560, BBBOND_0301940, BBBOND_0304040, BBBOND_0401910, BBBOND_0402140, BBBOND_0404170 -> Glycerophospholipid metabolism, and Fatty acid metabolism
BBBOND_0103260, BBBOND_0101870, BBBOND_0102270, BBBOND_0105050, BBBOND_0105220, BBBOND_0105720, BBBOND_0102950, BBBOND_0105710, BBBOND_0101130, BBBOND_0102280, BBBOND_0201990, BBBOND_0210590, BBBOND_0105080, BBBOND_0210010, BBBOND_0107720, BBBOND_0108270, BBBOND_0302300, BBBOND_0110070, BBBOND_0302320, BBBOND_0209600, BBBOND_0201260, BBBOND_0311360, BBBOND_0109430, BBBOND_0402030, BBBOND_0403510, BBBOND_0402950, BBBOND_0209090, BBBOND_0405170, BBBOND_0405460, BBBOND_0308770, BBBOND_0406010, BBBOND_0210890, BBBOND_0310070, BBBOND_0301940, BBBOND_0304040, BBBOND_0401910, BBBOND_0402140, BBBOND_0404170 -> Glycerophospholipid metabolism, and Linoleic acid (LA) metabolism
BBBOND_0103260, BBBOND_0101870, BBBOND_0102270, BBBOND_0105050, BBBOND_0105220, BBBOND_0105720, BBBOND_0105710, BBBOND_0101130, BBBOND_0102280, BBBOND_0201990, BBBOND_0210590, BBBOND_0105080, BBBOND_0210010, BBBOND_0107720, BBBOND_0108270, BBBOND_0302300, BBBOND_0110070, BBBOND_0302320, BBBOND_0209600, BBBOND_0201260, BBBOND_0109430, BBBOND_0402030, BBBOND_0403510, BBBOND_0402950, BBBOND_0405170, BBBOND_0405460, BBBOND_0308770, BBBOND_0310070, BBBOND_0301940, BBBOND_0304040, BBBOND_0401910, BBBOND_0402140 -> Glycerophospholipid metabolism, and Linoleic acid (LA) metabolism
BBBOND_0103260, BBBOND_0102270, BBBOND_0105050, BBBOND_0105220, BBBOND_0105720, BBBOND_0105710, BBBOND_0102280, BBBOND_0201990, BBBOND_0210590, BBBOND_0105080, BBBOND_0210010, BBBOND_0107720, BBBOND_0108270, BBBOND_0302300, BBBOND_0110070, BBBOND_0302320, BBBOND_0209600, BBBOND_0201260, BBBOND_0109430, BBBOND_0402030, BBBOND_0405170, BBBOND_0405460, BBBOND_0310070, BBBOND_0301940, BBBOND_0401910, BBBOND_0402140 -> Glycerophospholipid metabolism, and Triglyceride biosynthesis
